A KEGG organism pathway
Organism: Camelus bactrianus (Bactrian camel) (Eukaryotes > Animals > Mammals > Artiodactyla)
Projected from a reference pathway through KEGG orthologs, so not all of it need apply to this organism.

## Reaction sequence 1
Step 1: L-Leucine <=> 4-Methyl-2-oxopentanoate. L-Leucine + 2-Oxoglutarate <=> 4-Methyl-2-oxopentanoate + L-Glutamate (R01090, EC 2.6.1.42). Catalysed by branched-chain amino acid aminotransferase: BCAT1 (105062292), BCAT2 (105062607).
Step 2: 4-Methyl-2-oxopentanoate + Enzyme N6-(lipoyl)lysine => [Dihydrolipoyllysine-residue (2-methylpropanoyl)transferase] S-(3-methylbutanoyl)dihydrolipoyllysine. 4-Methyl-2-oxopentanoate + Thiamin diphosphate <=> 3-Methyl-1-hydroxybutyl-ThPP + CO2 (R07601, EC 1.2.4.4). Catalysed by 2-oxoisovalerate dehydrogenase E1 component subunit alpha: BCKDHA (105062916); 2-oxoisovalerate dehydrogenase E1 component subunit beta: BCKDHB (105083095). Then: 3-Methyl-1-hydroxybutyl-ThPP + Enzyme N6-(lipoyl)lysine <=> [Dihydrolipoyllysine-residue (2-methylpropanoyl)transferase] S-(3-methylbutanoyl)dihydrolipoyllysine + Thiamin diphosphate (R07602, EC 1.2.4.4). Catalysed by 2-oxoisovalerate dehydrogenase E1 component subunit alpha: BCKDHA; 2-oxoisovalerate dehydrogenase E1 component subunit beta: BCKDHB.
Step 3: [Dihydrolipoyllysine-residue (2-methylpropanoyl)transferase] S-(3-methylbutanoyl)dihydrolipoyllysine => 3-Methylbutanoyl-CoA + Enzyme N6-(dihydrolipoyl)lysine. 3-Methylbutanoyl-CoA + Enzyme N6-(dihydrolipoyl)lysine <=> CoA + [Dihydrolipoyllysine-residue (2-methylpropanoyl)transferase] S-(3-methylbutanoyl)dihydrolipoyllysine (R04097, EC 2.3.1.168). Catalysed by 2-oxoisovalerate dehydrogenase E2 component (dihydrolipoyl transacylase): DBT (105065356).
Step 4: Enzyme N6-(dihydrolipoyl)lysine => Enzyme N6-(lipoyl)lysine. Enzyme N6-(dihydrolipoyl)lysine + NAD+ <=> Enzyme N6-(lipoyl)lysine + NADH + H+ (R07618, EC 1.8.1.4). Catalysed by dihydrolipoyl dehydrogenase: DLD (105063013).
Step 5: From the product of step 3: 3-Methylbutanoyl-CoA => 3-Methylcrotonyl-CoA. 3-Methylbutanoyl-CoA + FAD <=> 3-Methylcrotonyl-CoA + FADH2 (R04095, EC 1.3.8.4, 1.3.8.7). Catalysed by acyl-CoA dehydrogenase: ACADM (105075526); isovaleryl-CoA dehydrogenase: IVD (105076895).
Step 6: 3-Methylcrotonyl-CoA => 3-Methylglutaconyl-CoA. ATP + 3-Methylcrotonyl-CoA + HCO3- <=> ADP + Orthophosphate + 3-Methylglutaconyl-CoA (R04138, EC 6.4.1.4). Catalysed by 3-methylcrotonyl-CoA carboxylase alpha subunit: MCCC1 (105063337); 3-methylcrotonyl-CoA carboxylase beta subunit: MCCC2 (105064396).
Step 7: 3-Methylglutaconyl-CoA <=> (S)-3-Hydroxy-3-methylglutaryl-CoA. (S)-3-Hydroxy-3-methylglutaryl-CoA <=> 3-Methylglutaconyl-CoA + H2O (R02085, EC 4.2.1.18). Catalysed by methylglutaconyl-CoA hydratase: AUH (105065442).
Step 8: (S)-3-Hydroxy-3-methylglutaryl-CoA => Acetoacetate. (S)-3-Hydroxy-3-methylglutaryl-CoA <=> Acetyl-CoA + Acetoacetate (R01360, EC 4.1.3.4). Catalysed by hydroxymethylglutaryl-CoA lyase: HMGCL (105070849), HMGCLL1 (105083883).

## Reaction sequence 2
Step 1: Propanoyl-CoA => (S)-Methylmalonyl-CoA. ATP + Propanoyl-CoA + HCO3- <=> ADP + Orthophosphate + (S)-Methylmalonyl-CoA (R01859, EC 6.4.1.3). Catalysed by propionyl-CoA carboxylase alpha subunit: PCCA (105072655); propionyl-CoA carboxylase beta subunit: PCCB (105063242).
Step 2: (S)-Methylmalonyl-CoA <=> (R)-Methylmalonyl-CoA. (R)-Methylmalonyl-CoA <=> (S)-Methylmalonyl-CoA (R02765, EC 5.1.99.1). Catalysed by methylmalonyl-CoA/ethylmalonyl-CoA epimerase: MCEE (105081055).
Step 3: (R)-Methylmalonyl-CoA <=> Succinyl-CoA (R00833, EC 5.4.99.2). Catalysed by methylmalonyl-CoA mutase: MMUT (105083854).

## Further reactions
3-Methyl-2-oxobutanoic acid + Thiamin diphosphate => 2-Methyl-1-hydroxypropyl-ThPP. 3-Methyl-2-oxobutanoic acid + Thiamin diphosphate <=> 2-Methyl-1-hydroxypropyl-ThPP + CO2 (R07599, EC 1.2.4.4). Catalysed by 2-oxoisovalerate dehydrogenase E1 component subunit alpha: BCKDHA; 2-oxoisovalerate dehydrogenase E1 component subunit beta: BCKDHB.
2-Methyl-1-hydroxypropyl-ThPP + Enzyme N6-(lipoyl)lysine <=> [Dihydrolipoyllysine-residue (2-methylpropanoyl)transferase] S-(2-methylpropanoyl)dihydrolipoyllysine + Thiamin diphosphate (R07600, EC 1.2.4.4). Catalysed by 2-oxoisovalerate dehydrogenase E1 component subunit alpha: BCKDHA; 2-oxoisovalerate dehydrogenase E1 component subunit beta: BCKDHB.
(S)-3-Methyl-2-oxopentanoic acid + Thiamin diphosphate => 2-Methyl-1-hydroxybutyl-ThPP. (S)-3-Methyl-2-oxopentanoic acid + Thiamin diphosphate <=> 2-Methyl-1-hydroxybutyl-ThPP + CO2 (R07603, EC 1.2.4.4). Catalysed by 2-oxoisovalerate dehydrogenase E1 component subunit alpha: BCKDHA; 2-oxoisovalerate dehydrogenase E1 component subunit beta: BCKDHB.
Enzyme N6-(lipoyl)lysine + 2-Methyl-1-hydroxybutyl-ThPP => [Dihydrolipoyllysine-residue (2-methylpropanoyl)transferase] S-(2-methylbutanoyl)dihydrolipoyllysine + Thiamin diphosphate. 2-Methyl-1-hydroxybutyl-ThPP + Enzyme N6-(lipoyl)lysine <=> [Dihydrolipoyllysine-residue (2-methylpropanoyl)transferase] S-(2-methylbutanoyl)dihydrolipoyllysine + Thiamin diphosphate (R07604, EC 1.2.4.4). Catalysed by 2-oxoisovalerate dehydrogenase E1 component subunit alpha: BCKDHA; 2-oxoisovalerate dehydrogenase E1 component subunit beta: BCKDHB.
[Dihydrolipoyllysine-residue (2-methylpropanoyl)transferase] S-(2-methylbutanoyl)dihydrolipoyllysine => (S)-2-Methylbutanoyl-CoA + Enzyme N6-(dihydrolipoyl)lysine. (S)-2-Methylbutanoyl-CoA + Enzyme N6-(dihydrolipoyl)lysine <=> CoA + [Dihydrolipoyllysine-residue (2-methylpropanoyl)transferase] S-(2-methylbutanoyl)dihydrolipoyllysine (R03174, EC 2.3.1.168). Catalysed by 2-oxoisovalerate dehydrogenase E2 component (dihydrolipoyl transacylase): DBT.
(S)-2-Methylbutanoyl-CoA => 2-Methylbut-2-enoyl-CoA. (S)-2-Methylbutanoyl-CoA + Acceptor <=> 2-Methylbut-2-enoyl-CoA + Reduced acceptor (R03172, EC 1.3.8.1, 1.3.8.5, 1.3.8.7). Catalysed by butyryl-CoA dehydrogenase: ACADS (105080697); acyl-CoA dehydrogenase: ACADM; short-chain 2-methylacyl-CoA dehydrogenase: ACADSB (105067638).
2-Methylbut-2-enoyl-CoA => (2S,3S)-3-Hydroxy-2-methylbutanoyl-CoA. (2S,3S)-3-Hydroxy-2-methylbutanoyl-CoA <=> 2-Methylbut-2-enoyl-CoA + H2O (R04204, EC 4.2.1.17). Catalysed by enoyl-CoA hydratase: ECHS1 (105066949); enoyl-CoA hydratase / 3-hydroxyacyl-CoA dehydrogenase / 3,2-trans-enoyl-CoA isomerase: EHHADH (105072312); enoyl-CoA hydratase / long-chain 3-hydroxyacyl-CoA dehydrogenase: HADHA (105063860).
(2S,3S)-3-Hydroxy-2-methylbutanoyl-CoA <=> 2-Methylacetoacetyl-CoA. (2S,3S)-3-Hydroxy-2-methylbutanoyl-CoA + NAD+ <=> 2-Methylacetoacetyl-CoA + NADH + H+ (R04203, EC 1.1.1.178, 1.1.1.35). Catalysed by 3-hydroxyacyl-CoA dehydrogenase: HADH (105067990); enoyl-CoA hydratase / 3-hydroxyacyl-CoA dehydrogenase / 3,2-trans-enoyl-CoA isomerase: EHHADH; 3-hydroxyacyl-CoA dehydrogenase / 3-hydroxy-2-methylbutyryl-CoA dehydrogenase: HSD17B10 (105081500).
2-Methylacetoacetyl-CoA => Propanoyl-CoA + Acetyl-CoA. Propanoyl-CoA + Acetyl-CoA <=> CoA + 2-Methylacetoacetyl-CoA (R00927, EC 2.3.1.16). Catalysed by acetyl-CoA acyltransferase 2: ACAA2 (105073958); acetyl-CoA acyltransferase: HADHB (105063858); acetyl-CoA acyltransferase 1: ACAA1 (105061727).
Acetyl-CoA <=> Acetoacetyl-CoA. 2 Acetyl-CoA <=> CoA + Acetoacetyl-CoA (R00238, EC 2.3.1.16, 2.3.1.9). Catalysed by acetyl-CoA C-acetyltransferase: ACAT1 (105069025), ACAT2 (105077364); acetyl-CoA acyltransferase 2: ACAA2; acetyl-CoA acyltransferase: HADHB; acetyl-CoA acyltransferase 1: ACAA1.
Acetyl-CoA + Acetoacetyl-CoA => (S)-3-Hydroxy-3-methylglutaryl-CoA. (S)-3-Hydroxy-3-methylglutaryl-CoA + CoA <=> Acetyl-CoA + H2O + Acetoacetyl-CoA (R01978, EC 2.3.3.10). Catalysed by hydroxymethylglutaryl-CoA synthase: HMGCS1 (105077838), HMGCS2 (105079229).
[Dihydrolipoyllysine-residue (2-methylpropanoyl)transferase] S-(2-methylpropanoyl)dihydrolipoyllysine => 2-Methylpropanoyl-CoA + Enzyme N6-(dihydrolipoyl)lysine. 2-Methylpropanoyl-CoA + Enzyme N6-(dihydrolipoyl)lysine <=> CoA + [Dihydrolipoyllysine-residue (2-methylpropanoyl)transferase] S-(2-methylpropanoyl)dihydrolipoyllysine (R02662, EC 2.3.1.168). Catalysed by 2-oxoisovalerate dehydrogenase E2 component (dihydrolipoyl transacylase): DBT.
2-Methylpropanoyl-CoA => 2-Methylprop-2-enoyl-CoA. 2-Methylpropanoyl-CoA + Acceptor <=> 2-Methylprop-2-enoyl-CoA + Reduced acceptor (R02661, EC 1.3.8.1, 1.3.8.5, 1.3.8.7, 1.3.99.-). Catalysed by butyryl-CoA dehydrogenase: ACADS; acyl-CoA dehydrogenase: ACADM; short-chain 2-methylacyl-CoA dehydrogenase: ACADSB; isobutyryl-CoA dehydrogenase: ACAD8 (105065392).
2-Methylprop-2-enoyl-CoA => (S)-3-Hydroxyisobutyryl-CoA. 2-Methylprop-2-enoyl-CoA + H2O <=> (S)-3-Hydroxyisobutyryl-CoA (R04224, EC 4.2.1.17). Catalysed by enoyl-CoA hydratase: ECHS1; enoyl-CoA hydratase / 3-hydroxyacyl-CoA dehydrogenase / 3,2-trans-enoyl-CoA isomerase: EHHADH; enoyl-CoA hydratase / long-chain 3-hydroxyacyl-CoA dehydrogenase: HADHA.
(S)-3-Hydroxyisobutyryl-CoA => (S)-3-Hydroxyisobutyrate. (S)-3-Hydroxyisobutyryl-CoA + H2O <=> CoA + (S)-3-Hydroxyisobutyrate (R05064, EC 3.1.2.4). Catalysed by 3-hydroxyisobutyryl-CoA hydrolase: HIBCH (105072927).
(S)-3-Hydroxyisobutyrate <=> (S)-Methylmalonate semialdehyde. (S)-3-Hydroxyisobutyrate + NAD+ <=> (S)-Methylmalonate semialdehyde + NADH + H+ (R05066, EC 1.1.1.31). Catalysed by 3-hydroxyisobutyrate dehydrogenase: HIBADH (105082072).
(S)-Methylmalonate semialdehyde => Methylmalonate. (S)-Methylmalonate semialdehyde + NAD+ + H2O <=> Methylmalonate + NADH + H+ (R03869, EC 1.2.1.3). Catalysed by aldehyde dehydrogenase (NAD+): ALDH2 (105080599), ALDH3A2 (105083956); aldehyde dehydrogenase family 9 member A1: ALDH9A1 (105068048); aldehyde dehydrogenase family 7 member A1: ALDH7A1 (105082073).
Methylmalonate => (R)-Methylmalonyl-CoA. Methylmalonate + CoA + ATP <=> (R)-Methylmalonyl-CoA + AMP + Diphosphate (R03383, EC 6.2.1.-). Catalysed by malonyl-CoA/methylmalonyl-CoA synthetase: ACSF3 (105080886).
(S)-Methylmalonate semialdehyde => Methylmalonate. Methylmalonate + Hydrogen peroxide <=> (S)-Methylmalonate semialdehyde + Oxygen + H2O (R03871, EC 1.2.3.1). Catalysed by aldehyde oxidase: 105082310, 105082311, 105082336.
3-Methylcrotonyl-CoA <=> 3-Hydroxyisovaleryl-CoA. 3-Hydroxyisovaleryl-CoA <=> 3-Methylcrotonyl-CoA + H2O (R04137, EC 4.2.1.17). Catalysed by enoyl-CoA hydratase: ECHS1; enoyl-CoA hydratase / 3-hydroxyacyl-CoA dehydrogenase / 3,2-trans-enoyl-CoA isomerase: EHHADH; enoyl-CoA hydratase / long-chain 3-hydroxyacyl-CoA dehydrogenase: HADHA.
Acetoacetate <=> Acetoacetyl-CoA. Succinyl-CoA + Acetoacetate <=> Succinate + Acetoacetyl-CoA (R00410, EC 2.8.3.5). Catalysed by 3-oxoacid CoA-transferase: OXCT1 (105070856).
Acetoacetate => Acetoacetyl-CoA. ATP + Acetoacetate + CoA <=> AMP + Diphosphate + Acetoacetyl-CoA (R01357, EC 6.2.1.16). Catalysed by acetoacetyl-CoA synthetase: AACS (105080681).
L-Valine <=> 3-Methyl-2-oxobutanoic acid. L-Valine + 2-Oxoglutarate <=> 3-Methyl-2-oxobutanoic acid + L-Glutamate (R01214, EC 2.6.1.42). Catalysed by branched-chain amino acid aminotransferase: BCAT1, BCAT2.
(R)-3-Amino-2-methylpropanoate <=> 2-Methyl-3-oxopropanoate. (R)-3-Amino-2-methylpropanoate + Pyruvate <=> 2-Methyl-3-oxopropanoate + L-Alanine (R02050, EC 2.6.1.40). Catalysed by alanine-glyoxylate transaminase / (R)-3-amino-2-methylpropionate-pyruvate transaminase: AGXT2 (105069421).
2-Methyl-3-oxopropanoate => Propanoyl-CoA. 2-Methyl-3-oxopropanoate + CoA + NAD+ <=> Propanoyl-CoA + CO2 + NADH + H+ (R00922, EC 1.2.1.27). Catalysed by malonate-semialdehyde dehydrogenase (acetylating) / methylmalonate-semialdehyde dehydrogenase: ALDH6A1 (105074998).
L-Isoleucine => (S)-3-Methyl-2-oxopentanoic acid. L-Isoleucine + H2O + Oxygen <=> (S)-3-Methyl-2-oxopentanoic acid + Ammonia + Hydrogen peroxide (R02197, EC 1.4.3.2). Catalysed by L-amino-acid oxidase: IL4I1 (105062771), 105064484, 105072853.
L-Isoleucine <=> (S)-3-Methyl-2-oxopentanoic acid. L-Isoleucine + 2-Oxoglutarate <=> (S)-3-Methyl-2-oxopentanoic acid + L-Glutamate (R02199, EC 2.6.1.42). Catalysed by branched-chain amino acid aminotransferase: BCAT1, BCAT2.
L-3-Aminoisobutanoate <=> (S)-Methylmalonate semialdehyde. L-3-Aminoisobutanoate + 2-Oxoglutarate <=> (S)-Methylmalonate semialdehyde + L-Glutamate (R04188, EC 2.6.1.22). Catalysed by 4-aminobutyrate aminotransferase / (S)-3-amino-2-methylpropionate transaminase: ABAT (105074595).

This pathway is Valine, leucine and isoleucine degradation - Camelus bactrianus (Bactrian camel).
KEGG pathway cbai00280
Class: Metabolism > Amino acid metabolism

## Modules complete in this genome
Leucine degradation, leucine => acetoacetate + acetyl-CoA (M00036)
Propanoyl-CoA metabolism, propanoyl-CoA => succinyl-CoA (M00741)
